Organism: Humulus lupulus var. lupulus

Inferred computationally, by protein orthology, from the curated rice pathway; names of forms and residue numbers follow that pathway's proteins.

Steps in order:

1. Phenylalanine ammonia-lyase
Inputs: L-Phe
Outputs: NH3 + trans-cinnamate
Compartment: cytosol
Enzyme or catalyst: Homologues of phenylalanine ammonia-lyase (LOC_OS04G43760.1), phenylalanine ammonia-lyase activity (EC 4.3.1.24)
Where:
  L-Phe = L-phenylalanine zwitterion
  trans-cinnamate = trans-cinnamic acid
  Homologues of phenylalanine ammonia-lyase (LOC_OS04G43760.1) = any of HUMLU_pri_000198F.g112.t1, HUMLU_pri_004595F.g20.t1, HUMLU_pri_000198F.g117.t1, HUMLU_pri_004903F.g1.t1, HUMLU_pri_000886F.g3.t1, HUMLU_pri_000198F.g113.t1, HUMLU_pri_000198F.g107.t1, HUMLU_pri_000198F.g108.t1, HUMLU_pri_000198F.g115.t1, HUMLU_pri_002125F.g7.t1, HUMLU_pri_000325F.g4.t1, HUMLU_pri_002125F.g1.t1, HUMLU_pri_000198F.g116.t1, HUMLU_pri_000198F.g114.t1, HUMLU_pri_000198F.g106.t1, HUMLU_pri_002587F.g8.t1, HUMLU_pri_002049F.g6.t1, HUMLU_pri_000643F.g20.t1, HUMLU_pri_002125F.g15.t1
Follows, from another pathway: aromatic amino acid transferase
Next: step 2

2. Trans-cinnamate 4-monooxygenase
Inputs: trans-cinnamate + O2 + NADPH + H+
Outputs: H2O + NADP+ + 4-coumarate
Compartment: cytosol
Enzyme or catalyst: Homologues of cytochrome P450 (LOC_OS05G25640.1), trans-cinnamate 4-monooxygenase activity (EC 1.14.14.91)
Where:
  4-coumarate = trans-4-coumaric acid
  Homologues of cytochrome P450 (LOC_OS05G25640.1) = any of HUMLU_pri_001184F.g6.t1, HUMLU_pri_002128F.g4.t1, HUMLU_pri_007676F.g3.t1

Participating genes (22): HUMLU_pri_000198F.g106.t1, HUMLU_pri_000198F.g107.t1, HUMLU_pri_000198F.g108.t1, HUMLU_pri_000198F.g112.t1, HUMLU_pri_000198F.g113.t1, HUMLU_pri_000198F.g114.t1, HUMLU_pri_000198F.g115.t1, HUMLU_pri_000198F.g116.t1, HUMLU_pri_000198F.g117.t1, HUMLU_pri_000325F.g4.t1, HUMLU_pri_000643F.g20.t1, HUMLU_pri_000886F.g3.t1, HUMLU_pri_001184F.g6.t1, HUMLU_pri_002049F.g6.t1, HUMLU_pri_002125F.g1.t1, HUMLU_pri_002125F.g15.t1, HUMLU_pri_002125F.g7.t1, HUMLU_pri_002128F.g4.t1, HUMLU_pri_002587F.g8.t1, HUMLU_pri_004595F.g20.t1, HUMLU_pri_004903F.g1.t1, HUMLU_pri_007676F.g3.t1

Pathway: Phenylpropanoid biosynthesis, initial reactions
Plant Reactome R-HLP-1119582; GO: coumarin biosynthetic process (GO:0009805)

Parent pathway: Secondary metabolism